Organism: Altericroceibacterium indicum. Proteins placed by automatic annotation (unreviewed entries).

Sub-pathway: 5,6,7,8-tetrahydrofolate from 7,8-dihydrofolate
Step 1 of 1: dihydrofolate reductase (EC 1.5.1.3). Genes: GRI39_14160 (A0A845A9U7)
  (6S)-5,6,7,8-tetrahydrofolate + NADP(+) = 7,8-dihydrofolate + NADPH + H(+) [RHEA:15009]

Not placed at a step:
Other members. Genes: folK (GRI39_09045, A0A845A7I0)

Pathway: tetrahydrofolate biosynthesis (cofactor biosynthesis) in Altericroceibacterium indicum.
